(R)-pantothenate biosynthesis in Phtheirospermum japonicum

Class: Cofactor biosynthesis. Proteins placed by automatic annotation (unreviewed entries).

Sub-pathway: (R)-pantoate from 3-methyl-2-oxobutanoate
Step 1 of 2: 3-methyl-2-oxobutanoate hydroxymethyltransferase (EC 2.1.2.11). Genes: PHJA_000275600 (A0A830BA70), PHJA_000275800 (A0A830BBD5), PHJA_001291700 (A0A830BU30), PHJA_001893800 (A0A830C9R9)
  (6R)-5,10-methylene-5,6,7,8-tetrahydrofolate + 3-methyl-2-oxobutanoate + H2O = 2-dehydropantoate + (6S)-5,6,7,8-tetrahydrofolate [RHEA:11824]
